Organism: Palaeococcus pacificus DY20341. Proteins placed by automatic annotation (unreviewed entries).

Sub-pathway: protein N(6)-(lipoyl)lysine from lipoate
Step 1 of 2: lipoate--protein ligase (EC 6.3.1.20). Genes: PAP_07040 (A0A075LSS0)
  L-lysyl-[lipoyl-carrier protein] + (R)-lipoate + ATP = N(6)-[(R)-lipoyl]-L-lysyl-[lipoyl-carrier protein] + AMP + diphosphate + H(+) [RHEA:49288]

Pathway: protein lipoylation via exogenous pathway (protein modification) in Palaeococcus pacificus DY20341.
